RNA biosynthesis > transcriptional regulation > transcription factor (PLATZ)
Calamus simplicifolius, MapMan bin assignment (PLAZA 5.0)

Identifier: 15.5.41
Parent bin: RNA biosynthesis > transcriptional regulation

Genes assigned to this bin (21):
CALSI_Maker00000177, CALSI_Maker00001758, CALSI_Maker00004598, CALSI_Maker00008171, CALSI_Maker00008688, CALSI_Maker00017099, CALSI_Maker00020433, CALSI_Maker00022252, CALSI_Maker00022616, CALSI_Maker00025791, CALSI_Maker00029815, CALSI_Maker00029825, CALSI_Maker00032381, CALSI_Maker00033400, CALSI_Maker00035991, CALSI_Maker00037673, CALSI_Maker00038706, CALSI_Maker00041193, CALSI_Maker00042990, CALSI_Maker00047680, CALSI_Maker00049543
